Pathway: Sulfur metabolism - Euhalothece natronophila
KEGG pathway enn00920
Organism: Euhalothece natronophila (Prokaryotes > Bacteria > Cyanobacteriota > Euhalothece)
Derived from the reference map by orthology, which does not show that the pathway is active here.
Only part of this genome's gene assignments is listed here.
Class: Metabolism > Energy metabolism

Sulfur is an essential element for life and the metabolism of organic sulfur compounds plays an important role in the global sulfur cycle. Sulfur occurs in various oxidation states ranging from +6 in sulfate to -2 in sulfide (H2S). Sulfate reduction can occur in both an energy consuming assimilatory pathway and an energy producing dissimilatory pathway. The assimilatory pathway, which is found in a wide range of organisms, produces reduced sulfur compounds for the biosynthesis of S-containing amino acids and does not lead to direct excretion of sulfide. In the dissimilatory pathway, which is restricted to obligatory anaerobic bacterial and archaeal lineages, sulfate (or sulfur) is the terminal electron acceptor of the respiratory chain producing large quantities of inorganic sulfide. Both pathways start from the activation of sulfate by reaction with ATP to form adenylyl sulfate (APS). In the assimilatory pathway APS is converted to 3'-phosphoadenylyl sulfate (PAPS) and then reduced to sulfite, and sulfite is further reduced to sulfide by the assimilatory sulfite reductase. In the dissimilatory pathway APS is directly reduced to sulfite, and sulfite is further reduced to sulfide by the dissimilatory sulfite reductase. The capacity for oxidation of sulfur is quite widespread among bacteria and archaea, comprising phototrophs and chemolithoautotrophs. The SOX (sulfur-oxidation) system is a well-known sulfur oxidation pathway and is found in both photosynthetic and non-photosynthetic sulfur-oxidizing bacteria. Green sulfur bacteria and purple sulfur bacteria carry out anoxygenic photosynthesis with reduced sulfur compounds such as sulfide and elemental sulfur, as well as thiosulfate (in some species with the SOX system), as the electron donor for photoautotrophic growth. In some chemolithoautotrophic sulfur oxidizers (such as Thiobacillus denitrificans), it has been suggested that dissimilatory sulfur reduction enzymes operate in the reverse direction, forming a sulfur oxidation pathway from sulfite to APS and then to sulfate.

## Assimilatory sulfate reduction, sulfate => H2S (module M00176, complete in this genome)
(1) Sulfate <=> Adenylyl sulfate. ATP + Sulfate <=> Diphosphate + Adenylyl sulfate (R00529, EC 2.7.7.4). Catalysed by sulfate adenylyltransferase: sat (FRE64_06945).
(2) Adenylyl sulfate => 3'-Phosphoadenylyl sulfate. ATP + Adenylyl sulfate <=> ADP + 3'-Phosphoadenylyl sulfate (R00509, EC 2.7.1.25). Catalysed by adenylylsulfate kinase: cysC (FRE64_01855).
(3) 3'-Phosphoadenylyl sulfate => Sulfite. Thioredoxin + 3'-Phosphoadenylyl sulfate <=> Thioredoxin disulfide + Sulfite + Adenosine 3',5'-bisphosphate (R02021, EC 1.8.4.8). Catalysed by phosphoadenosine phosphosulfate reductase: cysH (FRE64_13350).
(4) Sulfite <=> Hydrogen sulfide. Hydrogen sulfide + 6 Oxidized ferredoxin + 3 H2O <=> Sulfite + 6 Reduced ferredoxin + 6 H+ (R00859, EC 1.8.7.1). Catalysed by sulfite reductase (ferredoxin): sir (FRE64_07775).

## Cysteine biosynthesis, serine => cysteine (module M00021, complete in this genome)
(1) L-Serine => O-Acetyl-L-serine. L-Serine + Acetyl-CoA <=> O-Acetyl-L-serine + CoA (R00586, EC 2.3.1.30). Catalysed by serine O-acetyltransferase: cysE (FRE64_02100), cysE (FRE64_07720).
(2) O-Acetyl-L-serine + Hydrogen sulfide => L-Cysteine. O-Acetyl-L-serine + Hydrogen sulfide <=> L-Cysteine + Acetate (R00897, EC 2.5.1.47). Catalysed by cysteine synthase: cysK (FRE64_02065), FRE64_11060, cysK (FRE64_13970).

## Further reactions
* Sulfate <=> Adenylyl sulfate. ADP + Sulfate <=> Orthophosphate + Adenylyl sulfate (R00530, EC 2.7.7.5). Catalysed by sulfate adenylyltransferase (ADP) / ATP adenylyltransferase: FRE64_08595.
* 3'-Phosphoadenylyl sulfate => Adenylyl sulfate. 3'-Phosphoadenylyl sulfate + H2O <=> Adenylyl sulfate + Orthophosphate (R00508, EC 3.1.3.7). Catalysed by 3'(2'), 5'-bisphosphate nucleotidase: FRE64_12045.
* Hydrogen sulfide => Polysulfide. n Hydrogen sulfide + n Quinone <=> Polysulfide + n Hydroquinone (R10152, EC 1.8.5.4). Catalysed by sulfide:quinone oxidoreductase: FRE64_13415.
* Thiosulfate => Sulfite. Thiosulfate + Cyanide ion <=> Sulfite + Thiocyanate (R01931, EC 2.8.1.1). Catalysed by thiosulfate/3-mercaptopyruvate sulfurtransferase: FRE64_02970.
* L-Homoserine => O-Succinyl-L-homoserine. Succinyl-CoA + L-Homoserine <=> CoA + O-Succinyl-L-homoserine (R01777, EC 2.3.1.46). Catalysed by homoserine O-acetyltransferase/O-succinyltransferase: FRE64_06545.

## Modules complete in this genome
* Cysteine biosynthesis, serine => cysteine (M00021)
* Assimilatory sulfate reduction, sulfate => H2S (M00176)
